Glycerol degradation via glycerol kinase pathway in Erysiphe pulchra

Class: Polyol metabolism. Proteins placed by automatic annotation (unreviewed entries).

Other members. Genes: EPUL_000305 (A0A2S4Q180)
